MapMan bin: Coenzyme metabolism > molybdenum cofactor biosynthesis > precursor Z biosynthesis > accessory protein (CNX3)
Species: Zea mays
Database: MapMan bin assignment (PLAZA 5.0)
Identifier: 7.1.1.2
Parent bin: Coenzyme metabolism > molybdenum cofactor biosynthesis > precursor Z biosynthesis

Genes assigned to this bin (1):
- LOC100282527 (molybdopterin biosynthesis CNX3 protein)
